Phenylalanine, tyrosine and tryptophan biosynthesis - Cronobacter universalis
KEGG pathway cui00400
Organism: Cronobacter universalis (Prokaryotes > Bacteria > Enterobacteria > Cronobacter)
Projected from a reference pathway through KEGG orthologs, so not all of it need apply to this organism.
Class: Metabolism > Amino acid metabolism

Shikimate pathway, phosphoenolpyruvate + erythrose-4P => chorismate (module M00022, complete in this genome)
1. Phosphoenolpyruvate + D-Erythrose 4-phosphate => 2-Dehydro-3-deoxy-D-arabino-heptonate 7-phosphate. Phosphoenolpyruvate + D-Erythrose 4-phosphate + H2O <=> 2-Dehydro-3-deoxy-D-arabino-heptonate 7-phosphate + Orthophosphate (R01826, EC 2.5.1.54). Catalysed by 3-deoxy-7-phosphoheptulonate synthase: AFK65_15030, AFK65_06230, AFK65_08485.
2. 2-Dehydro-3-deoxy-D-arabino-heptonate 7-phosphate => 3-Dehydroquinate. 2-Dehydro-3-deoxy-D-arabino-heptonate 7-phosphate <=> 3-Dehydroquinate + Orthophosphate (R03083, EC 4.2.3.4). Catalysed by 3-dehydroquinate synthase: aroB (AFK65_18255).
3. 3-Dehydroquinate <=> 3-Dehydroshikimate. 3-Dehydroquinate <=> 3-Dehydroshikimate + H2O (R03084, EC 4.2.1.10). Catalysed by 3-dehydroquinate dehydratase II: AFK65_01815.
4. 3-Dehydroshikimate <=> Shikimate. Shikimate + NADP+ <=> 3-Dehydroshikimate + NADPH + H+ (R02413, EC 1.1.1.25). Catalysed by shikimate dehydrogenase: AFK65_17830.
5. Shikimate => Shikimate 3-phosphate. ATP + Shikimate <=> ADP + Shikimate 3-phosphate (R02412, EC 2.7.1.71). Catalysed by shikimate kinase: aroK (AFK65_18260), AFK65_04790.
6. Shikimate 3-phosphate <=> 5-O-(1-Carboxyvinyl)-3-phosphoshikimate. Phosphoenolpyruvate + Shikimate 3-phosphate <=> Orthophosphate + 5-O-(1-Carboxyvinyl)-3-phosphoshikimate (R03460, EC 2.5.1.19). Catalysed by 3-phosphoshikimate 1-carboxyvinyltransferase: AFK65_06985.
7. 5-O-(1-Carboxyvinyl)-3-phosphoshikimate => Chorismate. 5-O-(1-Carboxyvinyl)-3-phosphoshikimate <=> Chorismate + Orthophosphate (R01714, EC 4.2.3.5). Catalysed by chorismate synthase: AFK65_13925.

Tryptophan biosynthesis, chorismate => tryptophan (module M00023, complete in this genome)
1. Chorismate => Anthranilate. Chorismate + Ammonia <=> Anthranilate + Pyruvate + H2O (R00985, EC 4.1.3.27). Catalysed by anthranilate synthase component I: AFK65_11105; anthranilate synthase/phosphoribosyltransferase: AFK65_11110. Alternatively: Chorismate + L-Glutamine <=> Anthranilate + Pyruvate + L-Glutamate (R00986, EC 4.1.3.27). Catalysed by anthranilate synthase component I: AFK65_11105; anthranilate synthase/phosphoribosyltransferase: AFK65_11110.
2. Anthranilate <=> N-(5-Phospho-D-ribosyl)anthranilate. N-(5-Phospho-D-ribosyl)anthranilate + Diphosphate <=> Anthranilate + 5-Phospho-alpha-D-ribose 1-diphosphate (R01073, EC 2.4.2.18). Catalysed by anthranilate synthase/phosphoribosyltransferase: AFK65_11110.
3. N-(5-Phospho-D-ribosyl)anthranilate <=> 1-(2-Carboxyphenylamino)-1-deoxy-D-ribulose 5-phosphate (R03509, EC 5.3.1.24). Catalysed by indole-3-glycerol phosphate synthase / phosphoribosylanthranilate isomerase: AFK65_11115.
4. 1-(2-Carboxyphenylamino)-1-deoxy-D-ribulose 5-phosphate <=> Indoleglycerol phosphate. 1-(2-Carboxyphenylamino)-1-deoxy-D-ribulose 5-phosphate <=> Indoleglycerol phosphate + CO2 + H2O (R03508, EC 4.1.1.48). Catalysed by indole-3-glycerol phosphate synthase / phosphoribosylanthranilate isomerase: AFK65_11115.
5. Indoleglycerol phosphate <=> L-Tryptophan. L-Serine + Indoleglycerol phosphate <=> L-Tryptophan + D-Glyceraldehyde 3-phosphate + H2O (R02722, EC 4.2.1.20). Catalysed by tryptophan synthase alpha chain: AFK65_11125; tryptophan synthase beta chain: AFK65_11120.

Phenylalanine biosynthesis, chorismate => phenylpyruvate => phenylalanine (module M00024, complete in this genome)
1. Chorismate <=> Prephenate (R01715, EC 5.4.99.5). Catalysed by chorismate mutase / prephenate dehydratase: pheA (AFK65_15015); chorismate mutase / prephenate dehydrogenase: tyrA (AFK65_15025).
2. Prephenate => Phenylpyruvate. Prephenate <=> Phenylpyruvate + H2O + CO2 (R01373, EC 4.2.1.51). Catalysed by chorismate mutase / prephenate dehydratase: pheA.
3. Phenylpyruvate <=> L-Phenylalanine. L-Phenylalanine + 2-Oxoglutarate <=> Phenylpyruvate + L-Glutamate (R00694, EC 2.6.1.1, 2.6.1.57, 2.6.1.9). Catalysed by aspartate aminotransferase: AFK65_07095; histidinol-phosphate aminotransferase: AFK65_12785; aromatic-amino-acid transaminase: AFK65_17565.

Tyrosine biosynthesis, chorismate => HPP => tyrosine (module M00025, complete in this genome)
1. Chorismate <=> Prephenate. Reaction R01715 (pheA, tyrA), as in step 1 of module M00024.
2. Prephenate <=> 3-(4-Hydroxyphenyl)pyruvate. Prephenate + NAD+ <=> 3-(4-Hydroxyphenyl)pyruvate + CO2 + NADH + H+ (R01728, EC 1.3.1.12). Catalysed by chorismate mutase / prephenate dehydrogenase: tyrA.
3. 3-(4-Hydroxyphenyl)pyruvate <=> L-Tyrosine. L-Tyrosine + 2-Oxoglutarate <=> 3-(4-Hydroxyphenyl)pyruvate + L-Glutamate (R00734, EC 2.6.1.1, 2.6.1.57, 2.6.1.9). Catalysed by aspartate aminotransferase: AFK65_07095; histidinol-phosphate aminotransferase: AFK65_12785; aromatic-amino-acid transaminase: AFK65_17565.

Further reactions
* Prephenate => L-Arogenate. Oxaloacetate + L-Arogenate <=> L-Aspartate + Prephenate (R01731, EC 2.6.1.57). Catalysed by aromatic-amino-acid transaminase: AFK65_17565.
* L-Arogenate => L-Phenylalanine. L-Arogenate <=> L-Phenylalanine + H2O + CO2 (R00691, EC 4.2.1.51). Catalysed by chorismate mutase / prephenate dehydratase: pheA.
* Shikimate <=> 3-Dehydroshikimate. Shikimate + PQQ <=> 3-Dehydroshikimate + PQQH2 (R02415, EC 1.1.5.8). Catalysed by quinate dehydrogenase (quinone): AFK65_04555.
* Indoleglycerol phosphate <=> Indole. Indoleglycerol phosphate <=> Indole + D-Glyceraldehyde 3-phosphate (R02340, EC 4.2.1.20). Catalysed by tryptophan synthase alpha chain: AFK65_11125; tryptophan synthase beta chain: AFK65_11120.
* Indole => L-Tryptophan. L-Serine + Indole <=> L-Tryptophan + H2O (R00674, EC 4.2.1.20). Catalysed by tryptophan synthase alpha chain: AFK65_11125; tryptophan synthase beta chain: AFK65_11120.
* Quinate <=> 3-Dehydroquinate. Quinate + PQQ <=> PQQH2 + 3-Dehydroquinate (R01873, EC 1.1.5.8). Catalysed by quinate dehydrogenase (quinone): AFK65_04555.

Compounds on the reference map, across all species
Phosphoenolpyruvate; L-Tryptophan; L-Phenylalanine; L-Tyrosine; Anthranilate; 5-Phospho-alpha-D-ribose 1-diphosphate; Phenylpyruvate; 3,4-Dihydroxybenzoate; Chorismate; Prephenate; D-Erythrose 4-phosphate; Quinate; D-Fructose 1,6-bisphosphate; L-Aspartate 4-semialdehyde; Indole; Shikimate; 3-Hydroxybenzoate; L-Arogenate; 3-Dehydroquinate; D-Fructose 1-phosphate; 3-(4-Hydroxyphenyl)pyruvate; 5-O-(1-Carboxyvinyl)-3-phosphoshikimate; 1-(2-Carboxyphenylamino)-1-deoxy-D-ribulose 5-phosphate; 3-Dehydroshikimate; Shikimate 3-phosphate; Indoleglycerol phosphate; N-(5-Phospho-D-ribosyl)anthranilate; 2-Dehydro-3-deoxy-D-arabino-heptonate 7-phosphate; 6-Deoxy-5-ketofructose 1-phosphate; 2-Amino-3,7-dideoxy-D-threo-hept-6-ulosonic acid; L-Homophenylalanine; 2-Oxo-4-phenylbutyric acid; 2-Benzylmalic acid; 3-Benzylmalic acid; (4R,5R)-4,5-Dihydroxycyclohexa-1(6),2-diene-1-carboxylate

Modules complete in this genome
* Shikimate pathway, phosphoenolpyruvate + erythrose-4P => chorismate (M00022)
* Tryptophan biosynthesis, chorismate => tryptophan (M00023)
* Phenylalanine biosynthesis, chorismate => phenylpyruvate => phenylalanine (M00024)
* Tyrosine biosynthesis, chorismate => HPP => tyrosine (M00025)

Related pathways
* Glycolysis / Gluconeogenesis; Pentose phosphate pathway; Ubiquinone and other terpenoid-quinone biosynthesis; Tyrosine metabolism; Phenylalanine metabolism; Benzoate degradation; Tryptophan metabolism; Carbon fixation by Calvin cycle; Folate biosynthesis; Biosynthesis of siderophore group nonribosomal peptides
